Amino sugar and nucleotide sugar metabolism - Bifidobacterium indicum
KEGG pathway bii00520
Organism: Bifidobacterium indicum (Prokaryotes > Bacteria > Actinomycetota > Bifidobacterium)
Genes are placed on KEGG's reference pathway by orthology. The organism may not use every step.
Class: Metabolism > Glycan biosynthesis and metabolism

[UDP-MurNAc biosynthesis, Fru-6P => UDP-MurNAc (module M00995, complete in this genome)]
Step 1: D-Fructose 6-phosphate => D-Glucosamine 6-phosphate. L-Glutamine + D-Fructose 6-phosphate <=> L-Glutamate + D-Glucosamine 6-phosphate (R00768, EC 2.6.1.16). Catalysed by glutamine---fructose-6-phosphate transaminase (isomerizing): BINDI_0970.
Step 2: D-Glucosamine 6-phosphate <=> alpha-D-Glucosamine 1-phosphate. alpha-D-Glucosamine 1-phosphate <=> D-Glucosamine 6-phosphate (R02060, EC 5.4.2.10). Catalysed by phosphoglucosamine mutase: BINDI_0305.
Step 3: alpha-D-Glucosamine 1-phosphate => N-Acetyl-alpha-D-glucosamine 1-phosphate. Acetyl-CoA + alpha-D-Glucosamine 1-phosphate <=> CoA + N-Acetyl-alpha-D-glucosamine 1-phosphate (R05332, EC 2.3.1.157). Catalysed by bifunctional UDP-N-acetylglucosamine pyrophosphorylase / glucosamine-1-phosphate N-acetyltransferase: BINDI_0533.
Step 4: N-Acetyl-alpha-D-glucosamine 1-phosphate => UDP-N-acetyl-alpha-D-glucosamine. UTP + N-Acetyl-alpha-D-glucosamine 1-phosphate <=> Diphosphate + UDP-N-acetyl-alpha-D-glucosamine (R00416, EC 2.7.7.23). Catalysed by bifunctional UDP-N-acetylglucosamine pyrophosphorylase / glucosamine-1-phosphate N-acetyltransferase: BINDI_0533.
Step 5: UDP-N-acetyl-alpha-D-glucosamine => UDP-N-acetyl-3-(1-carboxyvinyl)-D-glucosamine. Phosphoenolpyruvate + UDP-N-acetyl-alpha-D-glucosamine <=> UDP-N-acetyl-3-(1-carboxyvinyl)-D-glucosamine + Orthophosphate (R00660, EC 2.5.1.7). Catalysed by UDP-N-acetylglucosamine 1-carboxyvinyltransferase: BINDI_0193.
Step 6: UDP-N-acetyl-3-(1-carboxyvinyl)-D-glucosamine => UDP-N-acetylmuramate. UDP-N-acetylmuramate + NAD+ <=> UDP-N-acetyl-3-(1-carboxyvinyl)-D-glucosamine + NADH + H+ (R03191, EC 1.3.1.98). Catalysed by UDP-N-acetylmuramate dehydrogenase: BINDI_1117. Alternatively: UDP-N-acetylmuramate + NADP+ <=> UDP-N-acetyl-3-(1-carboxyvinyl)-D-glucosamine + NADPH + H+ (R03192, EC 1.3.1.98). Catalysed by UDP-N-acetylmuramate dehydrogenase: BINDI_1117.

[UDP-Glc biosynthesis, Glc => UDP-Glc (module M00549, complete in this genome)]
Step 1: alpha-D-Glucose => alpha-D-Glucose 6-phosphate. Polyphosphate + alpha-D-Glucose <=> Polyphosphate + alpha-D-Glucose 6-phosphate (R02189, EC 2.7.1.63). Catalysed by polyphosphate glucokinase: BINDI_0848.
Step 2: alpha-D-Glucose 6-phosphate <=> D-Glucose 1-phosphate. D-Glucose 1-phosphate <=> alpha-D-Glucose 6-phosphate (R00959, EC 5.4.2.2). Catalysed by phosphoglucomutase: BINDI_1048.
Step 3: D-Glucose 1-phosphate <=> UDP-glucose. UTP + D-Glucose 1-phosphate <=> Diphosphate + UDP-glucose (R00289, EC 2.7.7.9). Catalysed by UTP--glucose-1-phosphate uridylyltransferase: BINDI_0586.

[UDP-Gal biosynthesis, Gal => UDP-Gal (module M00554, complete in this genome)]
Step 1: alpha-D-Galactose => alpha-D-Galactose 1-phosphate. ATP + alpha-D-Galactose <=> ADP + alpha-D-Galactose 1-phosphate (R01092, EC 2.7.1.6). Catalysed by galactokinase: BINDI_0279.
Step 2: alpha-D-Galactose 1-phosphate <=> UDP-alpha-D-galactose. UDP-glucose + alpha-D-Galactose 1-phosphate <=> D-Glucose 1-phosphate + UDP-alpha-D-galactose (R00955, EC 2.7.7.12). Catalysed by UDPglucose--hexose-1-phosphate uridylyltransferase: BINDI_0278.

[UDP-Galf biosynthesis, UDP-Glc => UDP-Galf (module M01004, complete in this genome)]
Step 1: UDP-glucose <=> UDP-alpha-D-galactose (R00291, EC 5.1.3.2). Catalysed by UDP-glucose 4-epimerase: BINDI_1014.
Step 2: UDP-alpha-D-galactose <=> UDP-alpha-D-galactofuranose (R00505, EC 5.4.99.9). Catalysed by UDP-galactopyranose mutase: BINDI_1248.

[GDP-Man biosynthesis, Fru-6P => GDP-Man (module M01000, partly present)]
Step 1: D-Fructose 6-phosphate <=> D-Mannose 6-phosphate. D-Mannose 6-phosphate <=> D-Fructose 6-phosphate (R00772, EC 5.3.1.8). Catalysed by mannose-6-phosphate isomerase: BINDI_1022.
Step 2: D-Mannose 6-phosphate <=> D-Mannose 1-phosphate. Reaction R01818. No gene is listed for this step.
Step 3: D-Mannose 1-phosphate <=> GDP-mannose. GTP + D-Mannose 1-phosphate <=> Diphosphate + GDP-mannose (R00885, EC 2.7.7.13). Catalysed by mannose-1-phosphate guanylyltransferase: BINDI_0235.

[Further reactions]
  alpha-D-Glucose 6-phosphate <=> beta-D-Fructose 6-phosphate (R02740, EC 5.3.1.9). Catalysed by glucose-6-phosphate isomerase: BINDI_0236.
  alpha-D-Glucose 6-phosphate <=> D-Fructose 6-phosphate (R13199, EC 5.3.1.9). Catalysed by glucose-6-phosphate isomerase: BINDI_0236.
  UDP-L-arabinose <=> UDP-L-arabinofuranose (R09009, EC 5.4.99.9). Catalysed by UDP-galactopyranose mutase: BINDI_1248.
  D-Fructose => D-Fructose 6-phosphate. ATP + D-Fructose <=> ADP + D-Fructose 6-phosphate (R00760, EC 2.7.1.4). Catalysed by fructokinase: BINDI_0406.

[Modules complete in this genome]
  UDP-Glc biosynthesis, Glc => UDP-Glc (M00549)
  UDP-Gal biosynthesis, Gal => UDP-Gal (M00554)
  UDP-GlcNAc biosynthesis, prokaryotes, Fru-6P => UDP-GlcNAc (M00909)
  UDP-MurNAc biosynthesis, Fru-6P => UDP-MurNAc (M00995)
  UDP-Galf biosynthesis, UDP-Glc => UDP-Galf (M01004)
